One subsystem of AGORA2 Eubacterium eligens ATCC 27750, a genome-scale metabolic model of Eubacterium eligens ATCC 27750, version 2.01: 11 reactions and 10 genes.

- N-acetyl-D-glucosamine 6-phosphate(2-) ⇌ N-Acetyl-D-glucosamine 1-phosphate in the cytosol. Phosphoacetylglucosamine Mutase (EC 5.4.2.3), encoded by g.1895.peg.931.
- N-Acetyl-D-glucosamine 1-phosphate + proton + UTP → Diphosphate + UDP-N-acetyl-alpha-D-glucosamine(2-) in the cytosol. UDP-N-Acetylglucosamine Diphosphorylase (EC 2.7.7.23), encoded by 515620.4.1172_4_5.peg.
- UDP-N-acetyl-alpha-D-glucosamine(2-) ⇌ UDP-N-acetyl-D-mannosamine in the cytosol. UDP-N-acetylglucosamine 2-epimerase (EC 5.1.3.14), encoded by g.1895.peg.1797 or g.1895.peg.1743.
- UDP-N-acetyl-D-mannosamine + Undecaprenyl diphospho N-acetyl-glucosamine ⇌ N-Acetyl-beta-D-mannosaminyl-1,4-N-acetyl-D- glucosaminyldiphosphoundecaprenol + proton + UDP in the cytosol. beta-1,4-N-acetylmannosaminyltransferase (EC 2.4.1.187), no gene assigned.
- Water + UDP-N-acetyl-alpha-D-glucosamine(2-) ⇌ N-acetyl-D-mannosamine + proton + UDP in the cytosol. UDP-N-acetyl-D-glucosamine 2-epimerase (Hydrolysis) (EC 3.2.1.183, 5.1.3.14, 5.1.3.7), encoded by g.1895.peg.1797 or g.1895.peg.1743.
- UDP-N-acetyl-alpha-D-glucosamine(2-) ⇌ UDP-N-acetyl-D-galactosamine(2-) in the cytosol. UDP-N-Acetylglucosamine 4-Epimerase (EC 5.1.3.7), encoded by g.1895.peg.560.
- Phosphoenolpyruvate + UDP-N-acetyl-alpha-D-glucosamine(2-) ⇌ hydrogenphosphate + UDP-N-acetyl-3-O-(1-carboxyvinyl)-D-glucosamine in the cytosol. UDP-N-acetylglucosamine 1-carboxyvinyltransferase (EC 2.5.1.7), encoded by g.1895.peg.2075.
- N-acetyl-D-glucosamine 6-phosphate(2-) + Water → Acetate + D-Glucosamine 6-phosphate in the cytosol. N-Acetylglucosamine-6-Phosphate Deacetylase (EC 3.5.1.25), encoded by g.1895.peg.1847.
- D-Glucosamine 6-phosphate + Water → D-Fructose 6-phosphate + Ammonium in the cytosol. Glucosamine-6-Phosphate Deaminase (EC 3.5.99.6), encoded by g.1895.peg.1091.
- D-Fructose 6-phosphate + L-glutamine → D-Glucosamine 6-phosphate + L-glutamate in the cytosol. Glutamine-Fructose-6-Phosphate Transaminase (EC 2.6.1.16), encoded by 515620.4.1173.peg.
- UDP-D-galactose(2-) → UDP-D-galacto-1,4-furanose in the cytosol. UDPgalactopyranose mutase (EC 5.4.99.9), encoded by g.1895.peg.103.

Genes: g.1895.peg.931, g.1895.peg.1847, g.1895.peg.1091, 515620.4.1173.peg, g.1895.peg.1797, g.1895.peg.1743, g.1895.peg.560, g.1895.peg.2075, 515620.4.1172_4_5.peg, g.1895.peg.103

Subsystem: Aminosugar metabolism